Metabolic network seed_Seed190650_1 of Caulobacter vibrioides (strain ATCC 19089 / CIP 103742 / CB 15) (Caulobacter crescentus): one group of reactions.

- D-Glycerate:NAD+ 2-oxidoreductase (rxn01011): (R)-glycerate + NAD(+) <=> NADH + H(+) + 3-hydroxypyruvate [cytoplasm]. Genes: peg.3696
- Glycolate:NAD+ oxidoreductase (rxn00512): NADH + H(+) + glyoxylate <=> NAD(+) + glycolate [cytoplasm]. Genes: peg.3696
- glycolate:NADP+ oxidoreductase (rxn00324): NADP(+) + glycolate <=> NADPH + H(+) + glyoxylate [cytoplasm]. Genes: peg.3696
- D-Glycerate:NADP+ 2-oxidoreductase (rxn01013): (R)-glycerate + NADP(+) <=> NADPH + H(+) + 3-hydroxypyruvate [cytoplasm]. Genes: peg.3696
- (S)-3-hydroxyacyl-CoA:NAD+ oxidoreductase (rxn04750): 3-oxoadipyl-CoA + NADH + H(+) <=> (3S)-3-hydroxyadipyl-CoA + NAD(+) [cytoplasm]. Genes: peg.3163
- (R)-Glycerate:NAD+ oxidoreductase (rxn01280): (R)-glycerate + NAD(+) <=> NADH + H(+) + 2-hydroxy-3-oxopropanoate [cytoplasm]. Genes: peg.1565
- L-homoserine:NADP+ oxidoreductase (rxn01302): NADP(+) + L-homoserine <=> NADPH + H(+) + L-aspartate 4-semialdehyde [cytoplasm]. Genes: peg.1376
- L-Homoserine:NAD+ oxidoreductase (rxn01301): NADH + H(+) + L-aspartate 4-semialdehyde <=> NAD(+) + L-homoserine [cytoplasm]. Genes: peg.1376
- 3-Isopropylmalate:NAD+ oxidoreductase (rxn03062): NADH + (2S)-2-isopropyl-3-oxosuccinate + H(+) <=> NAD(+) + (2R,3S)-3-isopropylmalate [cytoplasm]. Genes: peg.192
- (R)-2,3-Dihydroxy-3-methylbutanoate:NADP+ oxidoreductase (isomerizing) (rxn03068): NADP(+) + (2R)-2,3-dihydroxy-3-methylbutanoate <=> NADPH + 3-hydroxy-3-methyl-2-oxobutanoate + H(+) [cytoplasm]. Genes: peg.2103
- R01652 (rxn01208): (2S)-2-isopropyl-3-oxosuccinate + H(+) => CO2 + 4-methyl-2-oxopentanoate [cytoplasm]
- 4-phospho-D-erythronate:NAD+ 2-oxidoreductase (rxn02939): NADH + (R)-3-hydroxy-2-oxo-4-phosphooxybutanoate + H(+) <=> 4-phospho-D-erythronate + NAD(+) [cytoplasm]
- 3-Phospho-D-glycerate:NAD+ 2-oxidoreductase (rxn01101): NADH + H(+) + 3-phosphooxypyruvate <=> NAD(+) + (2R)-3-phosphoglycerate [cytoplasm]. Genes: peg.2130 or peg.3189
- Shikimate:NADP+ 3-oxidoreductase (rxn01740): NADP(+) + shikimate <=> NADPH + H(+) + 3-dehydroshikimate [cytoplasm]. Genes: peg.3
- oxalosuccinate carboxy-lyase (2-oxoglutarate-forming) (rxn00199): (S)-oxalosuccinate + H(+) => 2-oxoglutarate + CO2 [cytoplasm]. Genes: peg.2505
- (R)-Glycerate:NADP+ oxidoreductase (rxn01281): (R)-glycerate + NADP(+) <=> NADPH + H(+) + 2-hydroxy-3-oxopropanoate [cytoplasm]. Genes: peg.1565
- NAD-dependent threonine 4-phosphate dehydrogenase (rxn03951): NADH + (2S)-2-amino-3-oxo-4-(phosphonatooxy)butanoate(3-) + 2 H(+) <=> NAD(+) + 4-(phosphooxy)-L-threonine [cytoplasm]. Genes: peg.1676
- R07406 (rxn05116): (2S)-2-amino-3-oxo-4-(phosphonatooxy)butanoate(3-) + 2 H(+) => 3-amino-2-oxopropyl phosphate + CO2 [cytoplasm]
- 4-methyl-3-oxo-hexanoyl-ACP:NADP+ oxidoreductase (rxn05360): 4-methyl-3-hydroxy-hexanoyl-ACP + NADP(+) <=> 4-methyl-3-oxo-hexanoyl-ACP + NADPH [cytoplasm]. Genes: peg.1665
- 6-methyl-3-oxo-octanoyl-ACP:NADP+ oxidoreductase (rxn05364): 6-methyl-3-hydroxy-octanoyl-ACP + NADP(+) <=> 6-methyl-3-oxo-octanoyl-ACP + NADPH [cytoplasm]. Genes: peg.1665
- 8-methyl-3-oxo-decanoyl-ACP:NADP+ oxidoreductase (rxn05368): 8-methyl-3-hydroxy-decanoyl-ACP + NADP(+) <=> 8-methyl-3-oxo-decanoyl-ACP + NADPH [cytoplasm]. Genes: peg.1665
- 10-methyl-3-oxo-dodecanoyl-ACP:NADP+ oxidoreductase (rxn05372): NADP(+) + 10-methyl-3-hydroxy-dodecanoyl-ACP <=> NADPH + 10-methyl-3-oxo-dodecanoyl-ACP [cytoplasm]. Genes: peg.1665
- 12-methyl-3-oxo-tetra-decanoyl-ACP:NADP+ oxidoreductase (rxn05376): NADP(+) + 12-methyl-3-hydroxy-tetra-decanoyl-ACP <=> NADPH + 12-methyl-3-oxo-tetra-decanoyl-ACP [cytoplasm]. Genes: peg.1665
- 14-methyl-3-oxo-hexa-decanoyl-ACP:NADP+ oxidoreductase (rxn05380): NADP(+) + 14-methyl-3-hydroxy-hexa-decanoyl-ACP <=> NADPH + 14-methyl-3-oxo-hexa-decanoyl-ACP [cytoplasm]. Genes: peg.1665
- 5-methyl-3-oxo-hexanoyl-ACP:NADP+ oxidoreductase (rxn05385): 5-methyl-3-hydroxy-hexanoyl-ACP + NADP(+) <=> 5-methyl-3-oxo-hexanoyl-ACP + NADPH [cytoplasm]. Genes: peg.1665
- 7-methyl-3-oxo-octanoyl-ACP:NADP+ oxidoreductase (rxn05389): 7-methyl-3-hydroxy-octanoyl-ACP + NADP(+) <=> 7-methyl-3-oxo-octanoyl-ACP + NADPH [cytoplasm]. Genes: peg.1665
- 9-methyl-3-oxo-decanoyl-ACP:NADP+ oxidoreductase (rxn05393): 9-methyl-3-hydroxy-decanoyl-ACP + NADP(+) <=> 9-methyl-3-oxo-decanoyl-ACP + NADPH [cytoplasm]. Genes: peg.1665
- 11-methyl-3-oxo-dodecanoyl-ACP:NADP+ oxidoreductase (rxn05397): NADP(+) + 11-methyl-3-hydroxy-dodecanoyl-ACP <=> NADPH + 11-methyl-3-oxo-dodecanoyl-ACP [cytoplasm]. Genes: peg.1665
- 13-methyl-3-oxo-tetra-decanoyl-ACP:NADP+ oxidoreductase (rxn05401): NADP(+) + 13-methyl-3-hydroxy-tetra-decanoyl-ACP <=> NADPH + 13-methyl-3-oxo-tetra-decanoyl-ACP [cytoplasm]. Genes: peg.1665
- 15-methyl-3-oxo-hexa-decanoyl-ACP:NADP+ oxidoreductase (rxn05405): NADP(+) + 15-methyl-3-hydroxy-hexa-decanoyl-ACP <=> NADPH + 15-methyl-3-oxo-hexa-decanoyl-ACP [cytoplasm]. Genes: peg.1665
- 4-methyl-3-oxo-pentanoyl-ACP:NADP+ oxidoreductase (rxn05410): 4-methyl-3-hydroxy-pentanoyl-ACP + NADP(+) <=> 4-methyl-3-oxo-pentanoyl-ACP + NADPH [cytoplasm]. Genes: peg.1665
- 6-methyl-3-oxo-heptanoyl-ACP:NADP+ oxidoreductase (rxn05414): 6-methyl-3-hydroxy-heptanoyl-ACP + NADP(+) <=> 6-methyl-3-oxo-heptanoyl-ACP + NADPH [cytoplasm]. Genes: peg.1665
- 8-methyl-3-oxo-nonanoyl-ACP:NADP+ oxidoreductase (rxn05418): 8-methyl-3-hydroxy-nonanoyl-ACP + NADP(+) <=> 8-methyl-3-oxo-nonanoyl-ACP + NADPH [cytoplasm]. Genes: peg.1665
- 10-methyl-3-oxo-undecanoyl-ACP:NADP+ oxidoreductase (rxn05422): NADP(+) + 10-methyl-3-hydroxy-undecanoyl-ACP <=> NADPH + 10-methyl-3-oxo-undecanoyl-ACP [cytoplasm]. Genes: peg.1665
- 12-methyl-3-oxo-tridecanoyl-ACP:NADP+ oxidoreductase (rxn05426): NADP(+) + 12-methyl-3-hydroxy-tridecanoyl-ACP <=> NADPH + 12-methyl-3-oxo-tridecanoyl-ACP [cytoplasm]. Genes: peg.1665
- 14-methyl-3-oxo-pentadecanoyl-ACP:NADP+ oxidoreductase (rxn05430): NADP(+) + 14-methyl-3-hydroxy-pentadecanoyl-ACP <=> NADPH + 14-methyl-3-oxo-pentadecanoyl-ACP [cytoplasm]. Genes: peg.1665
- 3-Hydroxyoctodecanoyl-ACP:NADP+ oxidoreductase (rxn05461): 3-Hydroxyoctodecanoyl-ACP + NADP(+) <=> 3-Oxooctodecanoyl-ACP + NADPH [cytoplasm]. Genes: peg.1665
- 3-Hydroxy-2-methylpropanoate:NAD+ oxidoreductase (rxn01480): NADH + H(+) + 2-methyl-3-oxopropanoate <=> 3-hydroxy-2-methylpropanoate + NAD(+) [cytoplasm]. Genes: peg.1347 or peg.1801 or peg.3163 or peg.712 or peg.75
- D-Mannonate:NAD+ 5-oxidoreductase (rxn01775): NADH + beta-D-fructuronic acid <=> D-mannonate + NAD(+) [cytoplasm]. Genes: peg.1478
- dTDP-6-deoxy-L-mannose:NADP+ 4-oxidoreductase (rxn02003): dTDP-4-dehydro-beta-L-rhamnose + NADPH + H(+) <=> dTDP-beta-L-rhamnose + NADP(+) [cytoplasm]. Genes: peg.3589 or peg.1136
- L-histidinal:NAD+ oxidoreductase (rxn00863): L-histidine + NADH + 2 H(+) <=> NAD(+) + L-histidinal + H2O [cytoplasm]. Genes: peg.2329
- L-Histidinol:NAD+ oxidoreductase (rxn02159): L-histidinol + NAD(+) <=> NADH + H(+) + L-histidinal [cytoplasm]. Genes: peg.2329
- (S)-Lactate:ferricytochrome-c 2-oxidoreductase (rxn00145): (S)-lactate + 2 Cytochrome c3 <=> pyruvate + 2 Cytochrome c2 [cytoplasm]. Genes: peg.1147
- acyl-CoA dehydrogenase (decanoyl-CoA) (rxn10012): NADH + (2E)-decenoyl-CoA + H(+) => decanoyl-CoA + NAD(+) [cytoplasm]. Genes: peg.1304 or peg.78
- 1-Deoxy-D-xylulose-5-phosphate isomeroreductase (rxn03958): NADP(+) + 2-C-methyl-D-erythritol 4-phosphate <=> NADPH + H(+) + 1-deoxy-D-xylulose 5-phosphate [cytoplasm]. Genes: peg.1904
- 2,3-Dihydroxy-3-methylbutanoate:NADP+ oxidoreductase (isomerizing) (rxn02186): (2S)-2-acetolactate + NADPH + H(+) <=> NADP(+) + (2R)-2,3-dihydroxy-3-methylbutanoate [cytoplasm]. Genes: peg.2103
- (S)-hydroxyhexanoyl-CoA:NAD+ oxidoreductase (rxn03249): 3-oxohexanoyl-CoA + NADH + H(+) <=> (3S)-hydroxyhexanoyl-CoA + NAD(+) [cytoplasm]. Genes: peg.3163
- (S)-3-hydroxydodecanoyl-CoA:NAD+ oxidoreductase (rxn03242): NADH + 3-oxododecanoyl-CoA + H(+) <=> (3S)-3-hydroxydodecanoyl-CoA + NAD(+) [cytoplasm]. Genes: peg.3163
- (S)-3-Hydroxytetradecanoyl-CoA:NAD+ oxidoreductase (rxn06777): 3-oxotetradecanoyl-CoA + NADH + H(+) <=> (3S)-hydroxytetradecanoyl-CoA + NAD(+) [cytoplasm]. Genes: peg.3163
- (2S,3S)-3-hydroxy-2-methylbutanoyl-CoA:NAD+ oxidoreductase (rxn02933): 2-methyl-3-oxobutanoyl-CoA + NADH + H(+) <=> (2S,3S)-3-hydroxy-2-methylbutanoyl-CoA + NAD(+) [cytoplasm]. Genes: peg.3163
- IMP:NAD+ oxidoreductase (rxn00834): IMP + NAD(+) + H2O <=> XMP + NADH + H(+) [cytoplasm]. Genes: peg.1608
- (R)-2,3-Dihydroxy-3-methylpentanoate:NADP+ oxidoreductase (isomerizing) (rxn03435): (R)-3-hydroxy-3-methyl-2-oxopentanoate + NADPH + H(+) <=> (2R,3R)-2,3-dihydroxy-3-methylpentanoate + NADP(+) [cytoplasm]. Genes: peg.2103
- 2-Acetolactate methylmutase (rxn02187): (2S)-2-acetolactate <=> 3-hydroxy-3-methyl-2-oxobutanoate [cytoplasm]. Genes: peg.2103
- (S)-3-Hydroxybutanoyl-CoA:NAD+ oxidoreductase (rxn01451): acetoacetyl-CoA + NADH + H(+) <=> (3S)-3-hydroxybutanoyl-CoA + NAD(+) [cytoplasm]. Genes: peg.3163
- beta-D-Glucose-6-phosphate:NADP+ 1-oxoreductase (rxn01975): 6-phospho-D-glucono-1,5-lactone + NADPH + H(+) <=> beta-D-glucose 6-phosphate + NADP(+) [cytoplasm]. Genes: peg.2042
- Isocitrate:NADP+ oxidoreductase (rxn01387): (S)-oxalosuccinate + NADPH + H(+) <=> NADP(+) + isocitrate(3-) [cytoplasm]. Genes: peg.2505
- (S)-3-Hydroxybutanoyl-CoA:NADP+ oxidoreductase (rxn01452): acetoacetyl-CoA + NADPH + H(+) <=> (3S)-3-hydroxybutanoyl-CoA + NADP(+) [cytoplasm]. Genes: peg.712
- (S)-2-Aceto-2-hydroxybutanoate:NADP+ oxidoreductase (isomerizing) (rxn03436): (R)-3-hydroxy-3-methyl-2-oxopentanoate <=> (S)-2-ethyl-2-hydroxy-3-oxobutanoate [cytoplasm]. Genes: peg.2103
- (S)-3-Hydroxyhexadecanoyl-CoA:NAD+ oxidoreductase (rxn03239): 3-oxohexadecanoyl-CoA + NADH + H(+) <=> (3S)-hydroxyhexadecanoyl-CoA + NAD(+) [cytoplasm]. Genes: peg.3163
- lactate oxidation (rxn08792): ubiquinol-8 + pyruvate <=> ubiquinone-8 + (S)-lactate [cytoplasm]. Genes: peg.1147
- L-Lactate dehydrogenase (menaquinone) (rxn08793): menaquinone-8 + (S)-lactate => menaquinol-8 + pyruvate [cytoplasm]. Genes: peg.1147
- (S)-malate:NAD+ oxidoreductase (rxn00248): NADH + H(+) + oxaloacetate <=> (S)-malate + NAD(+) [cytoplasm]. Genes: peg.3629
- (S)-Malate:NADP+ oxidoreductase(oxaloacetate-decarboxylating) (rxn00161): (S)-malate + NADP(+) => NADPH + CO2 + pyruvate [cytoplasm]. Genes: peg.3523 or peg.2602
- D-xylose:NAD+ 1-oxidoreductase (rxn01041): NADH + D-xylono-1,5-lactone + H(+) <=> D-xylose + NAD(+) [cytoplasm]. Genes: peg.818
- myo-Inositol:NAD+ 2-oxidoreductase (rxn00879): scyllo-inosose + NADH + H(+) <=> myo-inositol + NAD(+) [cytoplasm]. Genes: peg.1289
- (S)-hydroxyoctanoyl-CoA:NAD+ oxidoreductase (rxn03246): 3-oxooctanoyl-CoA + NADH + H(+) <=> (3S)-hydroxyoctanoyl-CoA + NAD(+) [cytoplasm]. Genes: peg.3163
- (R)-3-Hydroxybutanoyl-CoA:NADP+ oxidoreductase (rxn01453): acetoacetyl-CoA + NADPH + H(+) <=> (3R)-3-hydroxybutanoyl-CoA + NADP(+) [cytoplasm]. Genes: peg.510
- UDP-glucose:NAD+ 6-oxidoreductase (rxn00211): UDP-alpha-D-glucuronate + 2 NADH + 3 H(+) <=> UDP-alpha-D-glucose + 2 NAD(+) + H2O [cytoplasm]. Genes: peg.2365 or peg.2362
- (S)-hydroxydecanoyl-CoA:NAD+ oxidoreductase (rxn03244): 3-oxodecanoyl-CoA + NADH + H(+) <=> (3S)-hydroxydecanoyl-CoA + NAD(+) [cytoplasm]. Genes: peg.3163
- D-glucose-6-phosphate:NADP+ 1-oxidoreductase (rxn00604): 6-phospho-D-glucono-1,5-lactone + NADPH + H(+) <=> D-glucose 6-phosphate + NADP(+) [cytoplasm]. Genes: peg.2042
- 5-amino-6-(5-phosphoribitylamino)uracil:NADP+ 1'-oxidoreductase (rxn02474): 5-Amino-6--5-phosphoribitylaminouracil + NADP(+) <=> 5-Amino-6--5-phosphoribosylaminouracil + NADPH + H(+) [cytoplasm]. Genes: peg.882
- (R)-3-Hydroxybutanoate:NAD+ oxidoreductase (rxn00992): NADH + H(+) + acetoacetate <=> (R)-3-hydroxybutanoate + NAD(+) [cytoplasm]. Genes: peg.3358
- sn-Glycerol-3-phosphate:NAD+ 2-oxidoreductase (rxn00611): NADH + H(+) + dihydroxyacetone phosphate <=> NAD(+) + sn-glycerol 3-phosphate [cytoplasm]. Genes: peg.69
- R03758 (rxn02666): (2S)-2-amino-3-oxobutanoate + H(+) => aminoacetone + CO2 [cytoplasm]
- R08557 (rxn10770): NADH + H(+) + betaine aldehyde <=> NAD(+) + choline [cytoplasm]. Genes: peg.2621
- (R)-Pantoate:NADP+ 2-oxidoreductase (rxn01790): NADP(+) + (R)-pantoate <=> NADPH + H(+) + 2-dehydropantoate [cytoplasm]. Genes: peg.2103 or peg.260
- sn-Glycerol-3-phosphate:NADP+ 2-oxidoreductase (rxn00612): NADP(+) + sn-glycerol 3-phosphate <=> NADPH + H(+) + dihydroxyacetone phosphate [cytoplasm]. Genes: peg.69

Group: Oxidoreductases: acting on the CH-OH group of donors (EC 1.1)
